# Monobactam biosynthesis - Kocuria marina subsp. indica
KEGG pathway kii00261
Organism: Kocuria marina subsp. indica (Prokaryotes > Bacteria > Actinomycetota > Kocuria)
Genes are placed on KEGG's reference pathway by orthology. The organism may not use every step.
Only part of this genome's gene assignments is listed here.
Class: Metabolism > Biosynthesis of other secondary metabolites

Reactions
  L-Aspartate => 4-Phospho-L-aspartate. ATP + L-Aspartate <=> ADP + 4-Phospho-L-aspartate (R00480, EC 2.7.2.4). Catalysed by aspartate kinase: KocCE7_01265.
  Sulfate => Adenylyl sulfate. ATP + Sulfate <=> Diphosphate + Adenylyl sulfate (R00529, EC 2.7.7.4). Catalysed by sulfate adenylyltransferase subunit 1: KocCE7_02720; sulfate adenylyltransferase subunit 2: cysD (KocCE7_02715).
  Pyruvate + L-Aspartate 4-semialdehyde => (2S,4S)-4-Hydroxy-2,3,4,5-tetrahydrodipicolinate. L-Aspartate 4-semialdehyde + Pyruvate <=> (2S,4S)-4-Hydroxy-2,3,4,5-tetrahydrodipicolinate + H2O (R10147, EC 4.3.3.7). Catalysed by 4-hydroxy-tetrahydrodipicolinate synthase: KocCE7_06265, dapA (KocCE7_08630).
  (2S,4S)-4-Hydroxy-2,3,4,5-tetrahydrodipicolinate => 2,3,4,5-Tetrahydrodipicolinate. 2,3,4,5-Tetrahydrodipicolinate + NAD+ + H2O <=> (2S,4S)-4-Hydroxy-2,3,4,5-tetrahydrodipicolinate + NADH + H+ (R04198, EC 1.17.1.8). Catalysed by 4-hydroxy-tetrahydrodipicolinate reductase: KocCE7_08640.
  (2S,4S)-4-Hydroxy-2,3,4,5-tetrahydrodipicolinate => 2,3,4,5-Tetrahydrodipicolinate. 2,3,4,5-Tetrahydrodipicolinate + NADP+ + H2O <=> (2S,4S)-4-Hydroxy-2,3,4,5-tetrahydrodipicolinate + NADPH + H+ (R04199, EC 1.17.1.8). Catalysed by 4-hydroxy-tetrahydrodipicolinate reductase: KocCE7_08640.

Other genes on the map
  asd (KocCE7_02905): aspartate-semialdehyde dehydrogenase [K00133; EC 1.2.1.11]
